Protein sumoylation in Candida dubliniensis CD36

Class: Protein modification. Proteins placed by automatic annotation (unreviewed entries).

Other members. Genes: Cd36_01430 (B9W6U9), Cd36_07540 (B9W8I4), Cd36_86280 (B9WEL3)
